Iron-sulfur cluster biosynthesis in Caldicoprobacter faecalis

Class: Cofactor biosynthesis. Proteins placed by automatic annotation (unreviewed entries).

Member: cysteine desulfurase (EC 2.8.1.7). Genes: iscS (SAMN05444406_11172, A0A1I5VKP6)
  (sulfur carrier)-H + L-cysteine = (sulfur carrier)-SH + L-alanine [RHEA:43892]
